One subsystem of AGORA2 Fusobacterium nucleatum subsp animalis ATCC 51191, a genome-scale metabolic model of Fusobacterium nucleatum subsp animalis ATCC 51191, version 2.01: 18 reactions and 5 genes.

1. Hydrolysis of L-alanyl-L-aspartate, EC 3.4.11.23
   L-alanyl-L-aspartate + H2O ⇌ L-alanine + L-aspartate  (cytosol)
   Genes: Fusobacterium_nucleatum_subsp_animalis_ATCC_51191.fna.RAST.CDS.550 or Fusobacterium_nucleatum_subsp_animalis_ATCC_51191.fna.RAST.CDS.2489 or (Fusobacterium_nucleatum_subsp_animalis_ATCC_51191.fna.RAST.CDS.2588 or Fusobacterium_nucleatum_subsp_animalis_ATCC_51191.fna.RAST.CDS.1891 or Fusobacterium_nucleatum_subsp_animalis_ATCC_51191.fna.RAST.CDS.1277)

2. Hydrolysis of L-alanyl-L-glutamine, EC 3.4.11.23
   L-alanyl-L-glutamine + H2O ⇌ L-alanine + L-glutamine  (cytosol)
   Genes: Fusobacterium_nucleatum_subsp_animalis_ATCC_51191.fna.RAST.CDS.550 or Fusobacterium_nucleatum_subsp_animalis_ATCC_51191.fna.RAST.CDS.2489 or (Fusobacterium_nucleatum_subsp_animalis_ATCC_51191.fna.RAST.CDS.1277 or Fusobacterium_nucleatum_subsp_animalis_ATCC_51191.fna.RAST.CDS.1891 or Fusobacterium_nucleatum_subsp_animalis_ATCC_51191.fna.RAST.CDS.2588)

3. Hydrolysis of L-alanyl-L-glutamate, EC 3.4.11.23
   L-alanyl-L-glutamate + H2O ⇌ L-alanine + L-glutamate  (cytosol)
   Genes: Fusobacterium_nucleatum_subsp_animalis_ATCC_51191.fna.RAST.CDS.550 or Fusobacterium_nucleatum_subsp_animalis_ATCC_51191.fna.RAST.CDS.2489 or (Fusobacterium_nucleatum_subsp_animalis_ATCC_51191.fna.RAST.CDS.1891 or Fusobacterium_nucleatum_subsp_animalis_ATCC_51191.fna.RAST.CDS.2588 or Fusobacterium_nucleatum_subsp_animalis_ATCC_51191.fna.RAST.CDS.1277)

4. Hydrolysis of L-alanylglycine, EC 3.4.11.23
   L-alanylglycine + H2O ⇌ L-alanine + Glycine  (cytosol)
   Genes: Fusobacterium_nucleatum_subsp_animalis_ATCC_51191.fna.RAST.CDS.550 or Fusobacterium_nucleatum_subsp_animalis_ATCC_51191.fna.RAST.CDS.2489 or (Fusobacterium_nucleatum_subsp_animalis_ATCC_51191.fna.RAST.CDS.1277 or Fusobacterium_nucleatum_subsp_animalis_ATCC_51191.fna.RAST.CDS.1891 or Fusobacterium_nucleatum_subsp_animalis_ATCC_51191.fna.RAST.CDS.2588)

5. Hydrolysis of L-alanyl-L-histidine, EC 3.4.11.23
   L-alanyl-L-histidine + H2O ⇌ L-alanine + L-histidine  (cytosol)
   Genes: Fusobacterium_nucleatum_subsp_animalis_ATCC_51191.fna.RAST.CDS.550 or Fusobacterium_nucleatum_subsp_animalis_ATCC_51191.fna.RAST.CDS.2489 or (Fusobacterium_nucleatum_subsp_animalis_ATCC_51191.fna.RAST.CDS.1277 or Fusobacterium_nucleatum_subsp_animalis_ATCC_51191.fna.RAST.CDS.2588 or Fusobacterium_nucleatum_subsp_animalis_ATCC_51191.fna.RAST.CDS.1891)

6. Hydrolysis of L-alanyl-L-leucine, EC 3.4.11.23
   L-alanyl-L-leucine + H2O ⇌ L-alanine + L-leucine  (cytosol)
   Genes: Fusobacterium_nucleatum_subsp_animalis_ATCC_51191.fna.RAST.CDS.550 or Fusobacterium_nucleatum_subsp_animalis_ATCC_51191.fna.RAST.CDS.2489 or (Fusobacterium_nucleatum_subsp_animalis_ATCC_51191.fna.RAST.CDS.1277 or Fusobacterium_nucleatum_subsp_animalis_ATCC_51191.fna.RAST.CDS.2588 or Fusobacterium_nucleatum_subsp_animalis_ATCC_51191.fna.RAST.CDS.1891)

7. Hydrolysis of L-alanyl-L-threonine, EC 3.4.11.23
   L-alanyl-L-threonine + H2O ⇌ L-alanine + L-threonine  (cytosol)
   Genes: Fusobacterium_nucleatum_subsp_animalis_ATCC_51191.fna.RAST.CDS.550 or Fusobacterium_nucleatum_subsp_animalis_ATCC_51191.fna.RAST.CDS.2489 or (Fusobacterium_nucleatum_subsp_animalis_ATCC_51191.fna.RAST.CDS.2588 or Fusobacterium_nucleatum_subsp_animalis_ATCC_51191.fna.RAST.CDS.1891 or Fusobacterium_nucleatum_subsp_animalis_ATCC_51191.fna.RAST.CDS.1277)

8. Hydrolysis of L-methionyl-L-alanine, EC 3.4.11.23
   H2O + L-methionyl-L-alanine ⇌ L-alanine + L-methionine  (cytosol)
   Genes: Fusobacterium_nucleatum_subsp_animalis_ATCC_51191.fna.RAST.CDS.550 or Fusobacterium_nucleatum_subsp_animalis_ATCC_51191.fna.RAST.CDS.2489 or (Fusobacterium_nucleatum_subsp_animalis_ATCC_51191.fna.RAST.CDS.1891 or Fusobacterium_nucleatum_subsp_animalis_ATCC_51191.fna.RAST.CDS.2588 or Fusobacterium_nucleatum_subsp_animalis_ATCC_51191.fna.RAST.CDS.1277)

9. Hydrolysis of Glycyl-L-methionine, EC 3.4.11.23
   Glycyl-L-methionine + H2O ⇌ Glycine + L-methionine  (cytosol)
   Genes: Fusobacterium_nucleatum_subsp_animalis_ATCC_51191.fna.RAST.CDS.550 or Fusobacterium_nucleatum_subsp_animalis_ATCC_51191.fna.RAST.CDS.2489 or (Fusobacterium_nucleatum_subsp_animalis_ATCC_51191.fna.RAST.CDS.1277 or Fusobacterium_nucleatum_subsp_animalis_ATCC_51191.fna.RAST.CDS.2588 or Fusobacterium_nucleatum_subsp_animalis_ATCC_51191.fna.RAST.CDS.1891)

10. Hydrolysis of Glycyl-L-asparagine, EC 3.4.11.23
   Glycyl-L-asparagine + H2O ⇌ L-asparagine + Glycine  (cytosol)
   Genes: Fusobacterium_nucleatum_subsp_animalis_ATCC_51191.fna.RAST.CDS.550 or Fusobacterium_nucleatum_subsp_animalis_ATCC_51191.fna.RAST.CDS.2489 or (Fusobacterium_nucleatum_subsp_animalis_ATCC_51191.fna.RAST.CDS.1891 or Fusobacterium_nucleatum_subsp_animalis_ATCC_51191.fna.RAST.CDS.2588 or Fusobacterium_nucleatum_subsp_animalis_ATCC_51191.fna.RAST.CDS.1277)

11. Hydrolysis of Glycyl-L-aspartate, EC 3.4.11.23
   Glycyl-L-aspartate + H2O ⇌ L-aspartate + Glycine  (cytosol)
   Genes: Fusobacterium_nucleatum_subsp_animalis_ATCC_51191.fna.RAST.CDS.550 or Fusobacterium_nucleatum_subsp_animalis_ATCC_51191.fna.RAST.CDS.2489 or (Fusobacterium_nucleatum_subsp_animalis_ATCC_51191.fna.RAST.CDS.1277 or Fusobacterium_nucleatum_subsp_animalis_ATCC_51191.fna.RAST.CDS.1891 or Fusobacterium_nucleatum_subsp_animalis_ATCC_51191.fna.RAST.CDS.2588)

12. Hydrolysis of Glycyl-L-glutamine, EC 3.4.11.23
   Glycyl-L-glutamine + H2O ⇌ L-glutamine + Glycine  (cytosol)
   Genes: Fusobacterium_nucleatum_subsp_animalis_ATCC_51191.fna.RAST.CDS.550 or Fusobacterium_nucleatum_subsp_animalis_ATCC_51191.fna.RAST.CDS.2489 or (Fusobacterium_nucleatum_subsp_animalis_ATCC_51191.fna.RAST.CDS.1277 or Fusobacterium_nucleatum_subsp_animalis_ATCC_51191.fna.RAST.CDS.1891 or Fusobacterium_nucleatum_subsp_animalis_ATCC_51191.fna.RAST.CDS.2588)

13. Hydrolysis of Glycyl-L-glutamate, EC 3.4.11.23
   Glycyl-L-glutamate + H2O ⇌ L-glutamate + Glycine  (cytosol)
   Genes: Fusobacterium_nucleatum_subsp_animalis_ATCC_51191.fna.RAST.CDS.550 or Fusobacterium_nucleatum_subsp_animalis_ATCC_51191.fna.RAST.CDS.2489 or (Fusobacterium_nucleatum_subsp_animalis_ATCC_51191.fna.RAST.CDS.1277 or Fusobacterium_nucleatum_subsp_animalis_ATCC_51191.fna.RAST.CDS.1891 or Fusobacterium_nucleatum_subsp_animalis_ATCC_51191.fna.RAST.CDS.2588)

14. Hydrolysis of Glycylleucine, EC 3.4.11.2
   Glycylleucine + H2O ⇌ Glycine + L-leucine  (cytosol)
   Genes: Fusobacterium_nucleatum_subsp_animalis_ATCC_51191.fna.RAST.CDS.550 or Fusobacterium_nucleatum_subsp_animalis_ATCC_51191.fna.RAST.CDS.2489 or (Fusobacterium_nucleatum_subsp_animalis_ATCC_51191.fna.RAST.CDS.1277 or Fusobacterium_nucleatum_subsp_animalis_ATCC_51191.fna.RAST.CDS.1891 or Fusobacterium_nucleatum_subsp_animalis_ATCC_51191.fna.RAST.CDS.2588)

15. Hydrolysis of Glycylphenylalanine, EC 3.4.11.2
   Glycylphenylalanine + H2O ⇌ Glycine + L-phenylalanine  (cytosol)
   Genes: Fusobacterium_nucleatum_subsp_animalis_ATCC_51191.fna.RAST.CDS.550 or Fusobacterium_nucleatum_subsp_animalis_ATCC_51191.fna.RAST.CDS.2489 or (Fusobacterium_nucleatum_subsp_animalis_ATCC_51191.fna.RAST.CDS.1277 or Fusobacterium_nucleatum_subsp_animalis_ATCC_51191.fna.RAST.CDS.2588 or Fusobacterium_nucleatum_subsp_animalis_ATCC_51191.fna.RAST.CDS.1891)

16. Hydrolysis of Prolylglycine, EC 3.4.13.18
   Glycylproline + H2O ⇌ Glycine + L-proline  (cytosol)
   Genes: Fusobacterium_nucleatum_subsp_animalis_ATCC_51191.fna.RAST.CDS.550 or Fusobacterium_nucleatum_subsp_animalis_ATCC_51191.fna.RAST.CDS.2489 or (Fusobacterium_nucleatum_subsp_animalis_ATCC_51191.fna.RAST.CDS.2588 or Fusobacterium_nucleatum_subsp_animalis_ATCC_51191.fna.RAST.CDS.1891 or Fusobacterium_nucleatum_subsp_animalis_ATCC_51191.fna.RAST.CDS.1277)

17. Hydrolysis of Glycyl-L-tyrosine, EC 3.4.11.23
   Glycyl-L-tyrosine + H2O ⇌ Glycine + L-tyrosine  (cytosol)
   Genes: Fusobacterium_nucleatum_subsp_animalis_ATCC_51191.fna.RAST.CDS.550 or Fusobacterium_nucleatum_subsp_animalis_ATCC_51191.fna.RAST.CDS.2489 or (Fusobacterium_nucleatum_subsp_animalis_ATCC_51191.fna.RAST.CDS.1277 or Fusobacterium_nucleatum_subsp_animalis_ATCC_51191.fna.RAST.CDS.2588 or Fusobacterium_nucleatum_subsp_animalis_ATCC_51191.fna.RAST.CDS.1891)

18. Gly-Cys aminopeptidase
   Gly-Cys + H2O → L-cysteine + Glycine  (cytosol)
   Genes: Fusobacterium_nucleatum_subsp_animalis_ATCC_51191.fna.RAST.CDS.550 or Fusobacterium_nucleatum_subsp_animalis_ATCC_51191.fna.RAST.CDS.2489 or (Fusobacterium_nucleatum_subsp_animalis_ATCC_51191.fna.RAST.CDS.2588 or Fusobacterium_nucleatum_subsp_animalis_ATCC_51191.fna.RAST.CDS.1891 or Fusobacterium_nucleatum_subsp_animalis_ATCC_51191.fna.RAST.CDS.1277)

Genes: Fusobacterium_nucleatum_subsp_animalis_ATCC_51191.fna.RAST.CDS.550, Fusobacterium_nucleatum_subsp_animalis_ATCC_51191.fna.RAST.CDS.2489, Fusobacterium_nucleatum_subsp_animalis_ATCC_51191.fna.RAST.CDS.2588, Fusobacterium_nucleatum_subsp_animalis_ATCC_51191.fna.RAST.CDS.1891, Fusobacterium_nucleatum_subsp_animalis_ATCC_51191.fna.RAST.CDS.1277

Subsystem: Peptide metabolism